Protein neddylation in Plasmodium reichenowi

Class: Protein modification. Proteins placed by automatic annotation (unreviewed entries).

Other members. Genes: PRCDC_0816300 (A0A060RRF2)
